A KEGG organism pathway
Organism: Ligilactobacillus salivarius CECT 5713 (Prokaryotes > Bacteria > Bacilli > Ligilactobacillus)
Projected from a reference pathway through KEGG orthologs, so not all of it need apply to this organism.

Reactions:
  Ammonia => L-Glutamine. ATP + L-Glutamate + Ammonia <=> ADP + Orthophosphate + L-Glutamine (R00253, EC 6.3.1.2). Catalysed by glutamine synthetase: glnA (HN6_00501).
  L-Glutamate <=> Ammonia. L-Glutamate + NADP+ + H2O <=> 2-Oxoglutarate + Ammonia + NADPH + H+ (R00248, EC 1.4.1.4). Catalysed by glutamate dehydrogenase (NADP+): gdhA (HN6_01079).

Compounds on the reference map, across all species:
Oxygen; CO2; Ammonia; L-Glutamate; Formate; L-Glutamine; Nitrite; Carbamoyl phosphate; Hydroxylamine; Nitrate; HCO3-; Formamide; Nitric oxide; Nitrogen; Nitrile; Nitrous oxide; Cyanate; Carbamate; Hydrazine; Nitroalkane

The pathway described above: Nitrogen metabolism - Ligilactobacillus salivarius CECT 5713
KEGG pathway lsi00910
Class: Metabolism > Energy metabolism

The biological process of the nitrogen cycle is a complex interplay among different microorganisms catalyzing different reactions, where nitrogen is found in various oxidation states ranging from +5 in nitrate to -3 in ammonia. The core nitrogen cycle involves four reduction pathways and two oxidation pathways. Nitrogen fixation is the process of reducing atmospheric molecular nitrogen to ammonia, a biologically useful reduced form incorporated into amino acids and other vital compounds. The ability of fixing atmospheric nitrogen by the nitrogenase enzyme complex is present in restricted prokaryotes (diazotrophs). The other reduction pathways are assimilatory nitrate reduction and dissimilatory nitrate reduction both for conversion to ammonia, and denitrification. Denitrification is a respiration in which nitrate or nitrite is reduced as a terminal electron acceptor under low oxygen or anoxic conditions, producing gaseous nitrogen compounds (N2, NO and N2O) to the atmosphere. The two oxidation pathways are nitrification and anaerobic ammonium oxidation (anammox). Nitrification is the oxidation of ammonia (NH3) with oxygen into nitrite followed by the oxidation of nitrite into nitrate. The first step is performed by ammonia-oxidizing microorganisms (e.g., Nitrosomonas and Nitrosococcus) and the second step by nitrite-oxidizing microorganisms (e.g., Nitrobacter). Anammox is a biochemical process of oxidizing ammonium (NH4+) into dinitrogen gas (N2) using nitrite as an electron acceptor. It occurs in the anammoxosome, a membrane bound compartment inside the cytoplasm, of anammox bacteria (e.g., Planctomycetes).

Related pathways:
  Arginine biosynthesis; Alanine, aspartate and glutamate metabolism; Cyanoamino acid metabolism; Glyoxylate and dicarboxylate metabolism; Methane metabolism; Other carbon fixation pathways
